Clusters of the STRING functional association network
Organism: Acinetobacter baylyi
Each line gives the genes, then the name.

Q6FEF5_ACIAD; gpsA; glpK; plsB; glpD -> Alditol phosphate metabolic process, and CDP-diacylglycerol metabolic process
Q6FCF5_ACIAD; RraA; Q6FCF3_ACIAD; Q6FCF2_ACIAD; Q6FCF1_ACIAD; mfd -> Mixed, incl. Aldolase/RraA, and Dyp-type peroxidase
fadE; sdhE; Q6F7U2_ACIAD; GCA_001485005_02967; Q6F7U4_ACIAD; Q6F7U5_ACIAD -> Mixed, incl. Rhomboid family, and Succinate metabolic process
Q6FDR8_ACIAD; minE; minD; minC; Q6FDR4_ACIAD; Q6FDR3_ACIAD; Q6FDR2_ACIAD; rep; Q6FDQ7_ACIAD; Q6FDQ6_ACIAD; Q6FDQ5_ACIAD; Q6FDQ4_ACIAD; Q6F8A5_ACIAD -> Mixed, incl. Regulation of cell cycle, and Phosphate acyltransferases
minE; minD; minC; Q6FDR4_ACIAD; Q6FDR3_ACIAD -> Regulation of cell cycle, and NUBPL iron-transfer P-loop NTPase
Q6FDQ7_ACIAD; Q6FDQ6_ACIAD; Q6FDQ5_ACIAD; Q6FDQ4_ACIAD; Q6F8A5_ACIAD -> Mixed, incl. Sodium:neurotransmitter symporter superfamily, and Peptidase complex
Q6F8F1_ACIAD; Q6F8F2_ACIAD; Q6FBR2_ACIAD; Q6FBR4_ACIAD; Q6FBR5_ACIAD; pcaT -> Mixed, incl. Transcription regulator PadR, N-terminal, and Alpha/beta hydrolase family
FETP_ACIAD; algZ; algR; hemC; hemD; Q6FFA7_ACIAD; Q6FFA6_ACIAD; Q6FFA5_ACIAD; Q6FFA4_ACIAD; Q6FFA3_ACIAD; Q6FFA2_ACIAD; Q6FFA1_ACIAD; Q6FFA0_ACIAD; hemL; Q6FCV2_ACIAD; Q6FCG2_ACIAD; rnt; Q6FD48_ACIAD; ubiF; ubiH; pepP; Q6FD52_ACIAD; Q6FD53_ACIAD; Q6FD54_ACIAD; hemE; ubiC; ubiA; Q6FFY5_ACIAD; Q6FFY4_ACIAD; Q6FFY3_ACIAD; Q6FFY2_ACIAD; ubiG; Q6FFP0_ACIAD; Q6FFN9_ACIAD; Q6FFN8_ACIAD; Q6FFN7_ACIAD; Q6FFN6_ACIAD; Q6FDT1_ACIAD; hemB; Q6F882_ACIAD; proC; tilS; cysG; hemH; hemF; hemA -> Mixed, incl. Heme biosynthetic process, and Ubiquinone and other terpenoid-quinone biosynthesis
Q6FCV2_ACIAD; Q6FCG2_ACIAD; rnt; Q6FD48_ACIAD; ubiF; ubiH; pepP; Q6FD52_ACIAD; Q6FD53_ACIAD; Q6FD54_ACIAD; ubiC; ubiA; Q6FFY5_ACIAD; Q6FFY4_ACIAD; Q6FFY3_ACIAD; Q6FFY2_ACIAD; ubiG; Q6FFP0_ACIAD; Q6FFN9_ACIAD; Q6FFN8_ACIAD; Q6FFN7_ACIAD; Q6FFN6_ACIAD; Q6F882_ACIAD; proC; tilS -> Mixed, incl. Ubiquinone and other terpenoid-quinone biosynthesis, and Response to cobalt ion
Q6FCG2_ACIAD; rnt; Q6FD48_ACIAD; ubiF; ubiH; pepP; Q6FD52_ACIAD; Q6FD53_ACIAD; Q6FD54_ACIAD; ubiC; ubiA; ubiG; Q6F882_ACIAD; proC; tilS -> Mixed, incl. Ubiquinone and other terpenoid-quinone biosynthesis, and Cytokinesis
Q6FD48_ACIAD; ubiF; ubiH; pepP; Q6FD52_ACIAD; Q6FD53_ACIAD; Q6FD54_ACIAD; ubiC; ubiA; ubiG -> Mixed, incl. Ubiquinone and other terpenoid-quinone biosynthesis, and YgfB-like
ubiF; pepP; Q6FD52_ACIAD; Q6FD53_ACIAD; Q6FD54_ACIAD -> Mixed, incl. YgfB-like, and Ubiquinone biosynthesis hydroxylase UbiH/COQ6
Q6FCG2_ACIAD; rnt; Q6F882_ACIAD; proC; tilS -> Mixed, incl. PP-loop family, and Proline biosynthesis
Q6FCV2_ACIAD; Q6FFP0_ACIAD; Q6FFN9_ACIAD; Q6FFN8_ACIAD; Q6FFN7_ACIAD; Q6FFN6_ACIAD -> Mixed, incl. Glutaredoxin, and BolA protein
FETP_ACIAD; algZ; algR; hemC; hemD; Q6FFA7_ACIAD; Q6FFA6_ACIAD; Q6FFA5_ACIAD; Q6FFA4_ACIAD; Q6FFA3_ACIAD; Q6FFA2_ACIAD; Q6FFA1_ACIAD; Q6FFA0_ACIAD; hemL; hemE; Q6FDT1_ACIAD; hemB; cysG; hemH; hemF; hemA -> Mixed, incl. Heme biosynthetic process, and Positive regulation of locomotion
FETP_ACIAD; algZ; algR; Q6FFA7_ACIAD; Q6FFA6_ACIAD; Q6FFA5_ACIAD; Q6FFA4_ACIAD -> Mixed, incl. Positive regulation of locomotion, and Regulation of lipid biosynthetic process
hemC; hemD; hemL; hemB; cysG; hemA -> Porphyrin biosynthesis
Q6FAS4_ACIAD; Q6FAS6_ACIAD; Q6FAS7_ACIAD; Q6FAS8_ACIAD; recC; recB; recD; Q6FEU8_ACIAD; mdcH; Q6F9Q3_ACIAD; Q6F9Q4_ACIAD; Q6F9Q5_ACIAD; Q6F9Q6_ACIAD; Q6F6P0_ACIAD; Q6F6P1_ACIAD; GCA_001485005_01583; Q6F6P4_ACIAD; Q6FDP7_ACIAD; sbcC; sbcD; Q6FDP4_ACIAD; tesB; Q6F7Q2_ACIAD; Q6FBF0_ACIAD -> Mixed, incl. Exonuclease, and Transglutaminase-like
Q6FAS4_ACIAD; Q6FAS6_ACIAD; Q6FAS7_ACIAD; Q6FAS8_ACIAD; recC; recB; recD; Q6FEU8_ACIAD; Q6FDP7_ACIAD; sbcC; sbcD; Q6FDP4_ACIAD; tesB; Q6F7Q2_ACIAD; Q6FBF0_ACIAD -> Mixed, incl. Exodeoxyribonuclease V complex, and DNA repair complex
recC; recB; recD; Q6FDP7_ACIAD; sbcC; sbcD; Q6FDP4_ACIAD -> Exodeoxyribonuclease V activity, and DNA repair complex
mdcH; Q6F9Q3_ACIAD; Q6F9Q4_ACIAD; Q6F9Q5_ACIAD; Q6F9Q6_ACIAD -> Mixed, incl. WYL domain, and Proteasome complex
Q6FA12_ACIAD; Q6FA13_ACIAD; Q6FA15_ACIAD; Q6FA17_ACIAD; recR; Y2309_ACIAD; Q6FA21_ACIAD; Q6FA22_ACIAD; Q6FA23_ACIAD; Y2052_ACIAD; Q6FAP6_ACIAD; GCA_001485005_00326; Q6F6Z1_ACIAD; est; Q6F6Z3_ACIAD; Q6F7M5_ACIAD; Q6F7M4_ACIAD; rrm; Q6F971_ACIAD; Q9EYL9_ACIAD -> Mixed, incl. Bacterial nucleoid, and Alpha/beta hydrolase fold-1
Q6FA12_ACIAD; Q6FA13_ACIAD; Q6FA15_ACIAD; Q6FA17_ACIAD; recR; Y2309_ACIAD; Q6FA21_ACIAD; Q6FA22_ACIAD; Q6FA23_ACIAD; Q6F7M5_ACIAD; Q6F7M4_ACIAD; Q6F971_ACIAD; Q9EYL9_ACIAD -> Mixed, incl. Bacterial nucleoid, and HIT domain
Q6FA12_ACIAD; Q6FA13_ACIAD; Q6FA15_ACIAD; Q6FA17_ACIAD; recR -> Mixed, incl. HIT domain, and Topoisomerases, DnaG-type primases, OLD family nucleases and RecR proteins
aspS; lysS; ileS; argS; gltX; metG; proS; pheT; pheS; leuS; tyrS -> Aminoacyl-tRNA synthetase
metG; pheT; pheS; leuS; tyrS -> tRNA-binding domain, and phenylalanyl-tRNA aminoacylation
Y2052_ACIAD; Q6FAP6_ACIAD; GCA_001485005_00326; Q6F6Z1_ACIAD; est; Q6F6Z3_ACIAD; rrm -> Mixed, incl. Triglyceride lipase activity, and Methyltransferase type 11
Q6FA88_ACIAD; Q6FB03_ACIAD; Q6FB04_ACIAD; NTPP_ACIAD; Q6FB06_ACIAD; Q6FB09_ACIAD; Q6FB11_ACIAD; prc; rlmL; Q6FCR3_ACIAD; Q6FCR2_ACIAD; Q6FCR1_ACIAD; Q6F722_ACIAD; xenB; Q6F738_ACIAD; Q6F829_ACIAD; Q6F828_ACIAD; Q6F826_ACIAD; Q6F825_ACIAD; Q6F824_ACIAD; prfC -> Mostly uncharacterized, incl. rRNA base methylation, and ThiF family
Q6FA88_ACIAD; prc; rlmL; Q6FCR3_ACIAD; Q6FCR2_ACIAD; Q6FCR1_ACIAD; Q6F722_ACIAD; xenB; Q6F738_ACIAD; Q6F829_ACIAD; Q6F828_ACIAD; Q6F826_ACIAD; Q6F825_ACIAD; Q6F824_ACIAD; prfC -> Mixed, incl. rRNA base methylation, and ThiF family
Q6FA88_ACIAD; prc; rlmL; Q6F722_ACIAD; xenB; Q6F738_ACIAD -> Mixed, incl. rRNA base methylation, and Tail specific protease
Q6F829_ACIAD; Q6F828_ACIAD; Q6F826_ACIAD; Q6F825_ACIAD; Q6F824_ACIAD; prfC -> Mixed, incl. ThiF family, and TatD related DNase
Q6FB03_ACIAD; Q6FB04_ACIAD; NTPP_ACIAD; Q6FB06_ACIAD; Q6FB09_ACIAD; Q6FB11_ACIAD -> Mixed, incl. Maf-like protein, and Citrate transporter
rlpA; mltB; Q6FA60_ACIAD; queF; Q6FA62_ACIAD; Q6FA63_ACIAD; queH; queG; Q6FEM9_ACIAD; tgt; queA; Q6FCW5_ACIAD; hflD; mnmA; nudJ; Q6FCW0_ACIAD; Q6FCV9_ACIAD; Q6FCV7_ACIAD; bcp; Q6F9A2_ACIAD; queC; queE; Q6FEB8_ACIAD; Q6FEB6_ACIAD; uppP1; rsmJ; uppP2; Q6F6M4_ACIAD; uppP3 -> Mixed, incl. Queuosine biosynthesis, and Undecaprenyl-diphosphatase activity
rlpA; mltB; Q6FA60_ACIAD; queF; Q6FA62_ACIAD; Q6FA63_ACIAD; queH; queG; tgt; queA; Q6FCW5_ACIAD; hflD; mnmA; nudJ; Q6FCW0_ACIAD; Q6FCV9_ACIAD; Q6FCV7_ACIAD; bcp; Q6F9A2_ACIAD; queC; queE -> Mixed, incl. Queuosine biosynthesis, and ATP-binding cassette (ABC) transporter complex
rlpA; mltB; Q6FA60_ACIAD; queF; Q6FA62_ACIAD; Q6FA63_ACIAD; queH; queG; tgt; queA; bcp; Q6F9A2_ACIAD; queC; queE -> Mixed, incl. Queuosine biosynthesis, and ABC-2 type transporter
queF; bcp; Q6F9A2_ACIAD; queC; queE -> Queuosine biosynthesis, and Redoxin
rlpA; mltB; Q6FA60_ACIAD; Q6FA62_ACIAD; Q6FA63_ACIAD -> Mixed, incl. ABC-2 type transporter, and Transglycosylase SLT domain
Q6FCW5_ACIAD; hflD; mnmA; nudJ; Q6FCW0_ACIAD -> Mixed, incl. NAD synthase, and L-methylmalonyl-CoA metabolic process
Q6FEM9_ACIAD; uppP1; uppP2; Q6F6M4_ACIAD; uppP3 -> Undecaprenyl-diphosphatase activity
GCA_001485005_00159; Q6FA83_ACIAD; bioB; thiM; Q6FAT0_ACIAD; Q6FAT1_ACIAD; thiC; thiE; thiG; thiS; Q6FCM9_ACIAD; thiL; Q6F761_ACIAD; dkg; Q6F7K6_ACIAD; Q6F7K5_ACIAD; Q6F7B1_ACIAD; Q6F7B0_ACIAD; bcp-2; Q6FDV3_ACIAD; bioA; bioF; bioC; bioD; thiD; Q6FDP0_ACIAD; Q6FDN8_ACIAD; Q6F806_ACIAD; orn; rsgA; Q6F803_ACIAD; grx; Q6F7Z6_ACIAD -> Mixed, incl. Thiamine metabolism, and Biotin metabolic process
